A KEGG organism pathway
Organism: Lepeophtheirus salmonis (salmon louse) (Eukaryotes > Animals > other Arthropods > Crustaceans)
The steps and any description are KEGG's general ones. This genome's genes are matched to them by orthology.

[Reaction sequence 1]
1. L-Glutamate => 4-Aminobutanoate. L-Glutamate <=> 4-Aminobutanoate + CO2 (R00261, EC 4.1.1.15). Catalysed by glutamate decarboxylase: Gad1 (121114331).
2. 4-Aminobutanoate <=> Succinate semialdehyde. 4-Aminobutanoate + 2-Oxoglutarate <=> Succinate semialdehyde + L-Glutamate (R01648, EC 2.6.1.19). Catalysed by 4-aminobutyrate aminotransferase / (S)-3-amino-2-methylpropionate transaminase: 121121564, Gabat (121125180).
3. Succinate semialdehyde => Succinate. Succinate semialdehyde + NAD+ + H2O <=> Succinate + NADH + H+ (R00713, EC 1.2.1.24). Catalysed by succinate-semialdehyde dehydrogenase: Ssadh (121120815).

[Reaction sequence 2 (genes listed for only part of it)]
1. Acetyl-CoA <=> Acetoacetyl-CoA. 2 Acetyl-CoA <=> CoA + Acetoacetyl-CoA (R00238, EC 2.3.1.9). Catalysed by acetyl-CoA C-acetyltransferase: Acat2 (121123375), Acat1 (121127472).
2. Acetoacetyl-CoA + Acetyl-CoA => (S)-3-Hydroxy-3-methylglutaryl-CoA. (S)-3-Hydroxy-3-methylglutaryl-CoA + CoA <=> Acetyl-CoA + H2O + Acetoacetyl-CoA (R01978, EC 2.3.3.10). Catalysed by hydroxymethylglutaryl-CoA synthase: Hmgs (121115818).
3. (S)-3-Hydroxy-3-methylglutaryl-CoA => Acetoacetate + Acetyl-CoA. (S)-3-Hydroxy-3-methylglutaryl-CoA <=> Acetyl-CoA + Acetoacetate (R01360, EC 4.1.3.4). Catalysed by hydroxymethylglutaryl-CoA lyase: Hmgcl (121128097).
4. Acetoacetate <=> (R)-3-Hydroxybutanoate. (R)-3-Hydroxybutanoate + NAD+ <=> Acetoacetate + NADH + H+ (R01361, EC 1.1.1.30). Catalysed by 3-hydroxybutyrate dehydrogenase: 121121597, 121125361.
5. From the product of step 3: Acetoacetate => Acetone. Reaction R01366. No gene is listed for this step.

[Further reactions]
* Acetoacetate <=> Acetoacetyl-CoA. Succinyl-CoA + Acetoacetate <=> Succinate + Acetoacetyl-CoA (R00410, EC 2.8.3.5). Catalysed by 3-oxoacid CoA-transferase: SCOT (121114245).
* Acetoacetate => Acetoacetyl-CoA. ATP + Acetoacetate + CoA <=> AMP + Diphosphate + Acetoacetyl-CoA (R01357, EC 6.2.1.16). Catalysed by acetoacetyl-CoA synthetase: 121121990.
* Butanoyl-CoA => Crotonoyl-CoA. Butanoyl-CoA + FAD <=> FADH2 + Crotonoyl-CoA (R01175, EC 1.3.8.1). Catalysed by butyryl-CoA dehydrogenase: Arc42 (121115131).
* Crotonoyl-CoA <=> (S)-3-Hydroxybutanoyl-CoA. (S)-3-Hydroxybutanoyl-CoA <=> Crotonoyl-CoA + H2O (R03026, EC 4.2.1.17). Catalysed by enoyl-CoA hydratase: Echs1 (121130405); enoyl-CoA hydratase / long-chain 3-hydroxyacyl-CoA dehydrogenase: 121122786.
* (S)-3-Hydroxybutanoyl-CoA <=> Acetoacetyl-CoA. (S)-3-Hydroxybutanoyl-CoA + NAD+ <=> Acetoacetyl-CoA + NADH + H+ (R01975, EC 1.1.1.35). Catalysed by 3-hydroxyacyl-CoA dehydrogenase: 121130319.
* 2-Oxoglutarate => 2-Hydroxyglutarate. 2-Hydroxyglutarate + FAD <=> 2-Oxoglutarate + FADH2 (R03534, EC 1.1.99.2). Catalysed by 2-hydroxyglutarate dehydrogenase: L2HGDH (121130696).

Name of this pathway: Butanoate metabolism - Lepeophtheirus salmonis (salmon louse)
KEGG pathway lsm00650
Class: Metabolism > Carbohydrate metabolism

[Modules complete in this genome]
* GABA (gamma-Aminobutyrate) shunt (M00027)
